Glycerol degradation via glycerol kinase pathway in Talaromyces islandicus

Class: Polyol metabolism. Proteins placed by automatic annotation (unreviewed entries).

Other members. Genes: PISL3812_01986 (A0A0U1LNX1), PISL3812_07797 (A0A0U1M5W6)
